Organism: Effusibacillus dendaii skT53, genome GCF_015097055.1 (Bacilli); 6 of 6 orthologous groups of one pathway present.

- GdhA, Glutamate dehydrogenase (COG0334; EC 1.4.1.2;EC 1.4.1.4): skT53_RS01715 (WP_200759490.1, 423 aa)
  L-glutamate + NAD(+) + H2O = 2-oxoglutarate + NH4(+) + NADH + H(+); L-glutamate + NADP(+) + H2O = 2-oxoglutarate + NH4(+) + NADPH + H(+)
- GlnA, Glutamine synthetase (COG0174; EC 6.3.1.2): skT53_RS03565 (WP_200759800.1, 436 aa)
  L-glutamate + NH4(+) + ATP = L-glutamine + ADP + phosphate + H(+)
- GltB1, Glutamate synthase domain 1 (COG0067; EC 1.4.1.13): skT53_RS01580 (WP_200759470.1, 1520 aa), skT53_RS13235 (WP_200757750.1, 1532 aa)
  2 L-glutamate + NADP(+) = L-glutamine + 2-oxoglutarate + NADPH + H(+)
- GltB2, Glutamate synthase domain 2 (COG0069; EC 1.4.1.13): skT53_RS01580 (WP_200759470.1, 1520 aa), skT53_RS13235 (WP_200757750.1, 1532 aa), skT53_RS15240 (WP_200758565.1, 534 aa)
  2 L-glutamate + NADP(+) = L-glutamine + 2-oxoglutarate + NADPH + H(+)
- GltB3, Glutamate synthase domain 3 (COG0070; EC 1.4.1.13): skT53_RS01580 (WP_200759470.1, 1520 aa), skT53_RS13235 (WP_200757750.1, 1532 aa)
  2 L-glutamate + NADP(+) = L-glutamine + 2-oxoglutarate + NADPH + H(+)
- GltD, NADPH-dependent glutamate synthase small chain (COG0493; EC 1.4.1.13): skT53_RS13240 (WP_200757751.1, 494 aa)
  2 L-glutamate + NADP(+) = L-glutamine + 2-oxoglutarate + NADPH + H(+)

Pathway or system: Glutamine biosynthesis.
